Pathway: Pentose phosphate pathway - Candidatus Francisella endociliophora
KEGG pathway frf00030
Organism: Candidatus Francisella endociliophora (Prokaryotes > Bacteria > other Gammaproteobacteria > Francisella)
Projected from a reference pathway through KEGG orthologs, so not all of it need apply to this organism.
Only part of this genome's gene assignments is listed here.
Class: Metabolism > Carbohydrate metabolism

Reactions
- D-Fructose 6-phosphate <=> alpha-D-Glucose 6-phosphate. alpha-D-Glucose 6-phosphate <=> D-Fructose 6-phosphate (R13199, EC 5.3.1.9). Catalysed by glucose-6-phosphate isomerase: pgi (LO80_09165).
- alpha-D-Glucose 6-phosphate <=> beta-D-Glucose 6-phosphate (R02739, EC 5.3.1.9). Catalysed by glucose-6-phosphate isomerase: pgi.
- D-Fructose 1,6-bisphosphate => D-Fructose 6-phosphate. D-Fructose 1,6-bisphosphate + H2O <=> D-Fructose 6-phosphate + Orthophosphate (R00762, EC 3.1.3.11). Catalysed by fructose-1,6-bisphosphatase II: glpX (LO80_07770).
- alpha-D-Glucose 6-phosphate <=> beta-D-Fructose 6-phosphate (R02740, EC 5.3.1.9). Catalysed by glucose-6-phosphate isomerase: pgi.
- D-Gluconic acid => 6-Phospho-D-gluconate. ATP + D-Gluconic acid <=> ADP + 6-Phospho-D-gluconate (R01737, EC 2.7.1.12). Catalysed by gluconokinase: LO80_05630.
- alpha-D-Ribose 1-phosphate <=> D-Ribose 5-phosphate (R01057, EC 5.4.2.2). Catalysed by phosphomannomutase / phosphoglucomutase: LO80_08185.
